Organism: Chondrus crispus
Source: MapMan bin assignment (Mercator4 X4, Ensembl Plants 39)

Endoplasmic reticulum (1):
- CHC_T00004331001 (hypothetical protein)

Chloroplast (1):
CHC_T00002659001

Mitochondrion (3):
CHC_T00008831001, CHC_T00004505001, CHC_T00007926001

MapMan bin: Protein modification > disulfide bond formation
Identifier: 18.4
Parent bin: Protein modification
Child terms with annotated genes: Protein modification > disulfide bond formation > endoplasmic reticulum (1); Protein modification > disulfide bond formation > chloroplast (1); Protein modification > disulfide bond formation > mitochondrion (3)
